Organism: Brassica napus
Source: MapMan bin assignment (PLAZA 5.0)

Rhamnosyltransferase (13):
C08p16460, A05p45130, C03p08450, C09p31160, C03p40000, C09p61370, C03p08520, C09p75630, A10p23280, BNapus_Darmor_BZH_scaffold_208p00200, A03p32870, A03p07330, A08p32130

1,5-alpha-arabinosyltransferase (4):
A03p19410, A05p10640, C03p22650, C04p13740

Beta-1,4-galactosyltransferase (10):
C04p15510, A01p11920, C07p27560, A08p14660, A05p11960, C01p14160, A06p47010, A03p18790, C03p82820, C03p21950

MapMan bin: Cell wall organisation > pectin > rhamnogalacturonan I > biosynthesis
Identifier: 21.3.2.1
Parent bin: Cell wall organisation > pectin > rhamnogalacturonan I
Child terms with annotated genes: Cell wall organisation > pectin > rhamnogalacturonan I > biosynthesis > rhamnosyltransferase (13); Cell wall organisation > pectin > rhamnogalacturonan I > biosynthesis > 1,5-alpha-arabinosyltransferase (4); Cell wall organisation > pectin > rhamnogalacturonan I > biosynthesis > beta-1,4-galactosyltransferase (10)
